EMBL GEMs Listeria monocytogenes EGD e: Exchange and demand reactions
Organism: Listeria monocytogenes EGD e
154 reactions.

Boundary reactions, extracellular space, both ways: D-Glucose; H2O; H+; 2 Hydroxymethyl phenol; L-Leucine; 3-Methylbutanoic acid; L-alanine-D-glutamate-meso-2,6-diaminoheptanedioate; L-Alanine; Chloride; L-alanine-D-glutamate-meso-2,6-diaminoheptanedioate-D-alanine; Dextrin; L-Arabinose; L Arabinitol; 4-Aminobutanoate; Acetaldehyde; Acetate; Choline; Phosphate; Riboflavin; Ammonium; D-Alanyl-D-alanine; L-Cysteine; D-Alanine; Glycine; L-Serine; L-Arginine; Cys-Gly; Maltose; N-Acetyl-D-glucosamine(anhydrous)N-Acetylmuramic acid; D Arabinose; Fe3+; Arbutin; L-Lysine; Ornithine; Potassium; L-Proline; Beta-Alanine; Cellobiose; Methanol; Alpha Methyl D glucoside; Beta Methylglucoside; R R 2 3 Butanediol; Butanesulfonate; Butyrate (n-C4:0); Calcium; 1,5-Diaminopentane; Choline sulfate; Magnesium; Mn2+; Co2+; Zinc; Succinate; Formate; Oxalate; CO2; L-Carnitine; Cytosine; Cu2+; O2; L-Glutamate; D-Lactate; D-Serine; D-Galacturonate; Ethanolamine; Ethanol; H2; D-Fructose 6-phosphate; Fe2+; D-Fructose; D-Glucose 6-phosphate; D-Galactose; Galactitol; D-Glucosamine 6-phosphate; Reduced glutathione; D-Gluconate; D Gluconate; D-Glucuronate; Beta-1,3/1,4-glucan (Barley, n=6, Glc beta1->3,4 Glc); Beta-1,3/1,4-glucan (Barley, n=4, Glc beta1->3,4 Glc); Glycerol 3-phosphate; D-Glyceraldehyde; Glycine betaine; Glycolate; Glycerol; Oxidized glutathione; Hydrogen peroxide; Guanine; Hydrogen sulfide; Protoheme; 4-Hydroxyphenylacetate; Hydroquinone; Hypoxanthine; Taurine; L-Isoleucine; Myo-Inositol; Lactose; Laminaribiose; L-Lyxose; Maltoheptaose; D-Mannose 6-phosphate; D-Mannose; 2(alpha-D-Mannosyl)-D-glycerate; Two linked disacharide pentapeptide murein units (uncrosslinked, middle of chain); Two disacharide linked murein units, pentapeptide crosslinked tetrapeptide (A2pm->D-ala) (middle of chain); Two disacharide linked murein units, pentapeptide corsslinked tripeptide (A2pm->A2pm) (middle of chain); Three linked disacharide pentapeptide murein units (uncrosslinked, middle of chain); Three disacharide linked murein units (pentapeptide crosslinked tetrapeptide (A2pm->D-ala) tetrapeptide corsslinked tetrapeptide (A2pm->D-ala)) (middle of chain); Two disacharide linked murein units, tetrapeptide corsslinked tetrapeptide (A2pm->D-ala) (middle of chain); Three disacharide linked murein units (tetrapeptide crosslinked tetrapeptide (A2pm->D-ala) & tetrapeptide corsslinked tetrapeptide (A2pm->D-ala)) (middle of chain); Two linked disacharide pentapeptide and tetrapeptide murein units (uncrosslinked, middle of chain); Two linked disacharide tetrapeptide murein units (uncrosslinked, middle of chain); Two linked disacharide tetrapeptide and tripeptide murein units (uncrosslinked, middle of chain); Two linked disacharide pentapeptide and tripeptide murein units (uncrosslinked, middle of chain); Melibiose; L-Methionine; L Methionine S oxide; L methionine R oxide; Molybdate; Undecaprenyl-diphospho-N-acetylmuramoyl-(N-acetylglucosamine)-L-ala-D-glu-meso-2,6-diaminopimeloyl-D-ala-D-ala; Undecaprenyl diphosphate; Methanesulfonate; Nitrite; UMP; Nitrate; Uridine; Undecaprenyl diphosphate galactose-rhamnose-mannose-abequose-acetyl; Phthiocerol dimycocerosate A (Mtb); Propionate (n-C3:0); Pyruvate; Sulfate; Urate; L-Valine; Raffinose; Spermidine; Urea; L-Rhamnose; Salicin; D-Sorbitol; Sulfur; Sucrose; Thiamin; Toluene; Thiosulfate; Uracil; Xanthine; Xylan (4 backbone units, 1 glcur side chain); Xylotriose; Xylobiose.
Boundary reactions, cytosol, leaves the system: 5'-deoxyribose; Aminoacetaldehyde; Bis-molybdopterin guanine dinucleotide; Molybdate; (2R,4S)-2-methyl-2,3,3,4-tetrahydroxytetrahydrofuran; Siroheme.